LOC104820848 targets (part 5 of 5)
Tarenaya hassleriana, PlantRegMap

Product: AP2-like ethylene-responsive transcription factor BBM2
Method: promoter scan with the factor's binding motif, no further support

Genes with the motif in their promoter, continued:
LOC104820432, LOC104799644, LOC104820368, LOC104816957, LOC104801545, LOC104814017, LOC104809397, LOC104806560, LOC104819294, LOC104819770, LOC104806384, LOC104808044, LOC104815918, LOC104810117, LOC104821551, LOC104826183, LOC104801816, LOC104801702, LOC104805235, LOC104812864, LOC104806009, LOC104803536, LOC104799329, LOC104799655, LOC104807684,
LOC104812166, LOC104823587, LOC104804473, LOC104816769, LOC104819651, LOC104801160, LOC104801487, LOC104826503, LOC104823351, LOC104813192, LOC104822274, LOC104804316, LOC104822284, LOC104812130, LOC104823035, LOC104827757, LOC104800126, LOC104823226, LOC104823539, LOC104800496, LOC104820666, LOC104819239, LOC104825560, LOC104804333, LOC104820635,
LOC104825094, LOC104826022, LOC104826250, LOC104808085, LOC104812297, LOC104812540, LOC104803063, LOC104821521, LOC104809183, LOC104804303, LOC104812188, LOC104811097, LOC104804410, LOC104814802, LOC104799071, LOC104811906, LOC104805051, LOC104815912, LOC104820281, LOC104802124, LOC104812123, LOC104821684, LOC104826619, LOC104813990, LOC104820165,
LOC104816623, LOC104819097, LOC104810490, LOC104805242, LOC104826515, LOC104815855, LOC104820868, LOC104818509, LOC104800036, LOC104827047, LOC104815869, LOC104800315, LOC104810748, LOC104827121, LOC104805464, LOC104813455, LOC104815835, LOC104818369, LOC104802088, LOC104813378, LOC104813110, LOC104813053, LOC104807814, LOC104824740, LOC104821471,
LOC104810470, LOC104824216, LOC104813833, LOC104820874, LOC104808148, LOC104803599, LOC104824979, LOC104802534, LOC104816007, LOC104812721, LOC104804804, LOC104806723, LOC104813752, LOC104826235, LOC104804805, LOC104807323, LOC104824404, LOC104823397, LOC104800867, LOC104823013, LOC104818317, LOC104803171, LOC104821594, LOC104814622, LOC104815388,
LOC104825384, LOC104827025, LOC104817475, LOC104814000, LOC104805659, LOC104804310, LOC104804780, LOC104815635, LOC104826500, LOC104814743, LOC104816812, LOC104811436, LOC104817459, LOC104806140, LOC104805147, LOC104823825, LOC104814191, LOC104814442, LOC104816034, LOC104808990, LOC104823360, LOC104817674, LOC104827204, LOC104827335, LOC104816554,
LOC104819949, LOC104811812, LOC104811639, LOC104816983, LOC104802474, LOC104823211, LOC104826024, LOC104814021, LOC104809313, LOC104824444, LOC104803609, LOC104820405, LOC104826355, LOC104817920, LOC104816369, LOC104818423, LOC104806121, LOC104807484, LOC104802622, LOC104803693, LOC104813841, LOC104808509, LOC104804143, LOC104821060, LOC104812626,
LOC104826850, LOC104808625, LOC104809916, LOC104811847, LOC104811749, LOC104816518, LOC104810121, LOC104801258, LOC104798754, LOC104805487, LOC104821299, LOC104811328, LOC104814614, LOC104820916, LOC104816310, LOC104815854, LOC104801614, LOC104818300, LOC104817601, LOC104825256, LOC104817284, LOC104824502, LOC104805551, LOC104804742, LOC104820623,
LOC104817948, LOC104799409, LOC104807403, LOC104822102, LOC104825264, LOC104806845, LOC104800700, LOC104823954, LOC104801732, LOC104798491, LOC104817431, LOC104814559, LOC104815694, LOC104808929, LOC104802505, LOC104816990, LOC104800570, LOC104814870, LOC104812580, LOC104814438, LOC104821934, LOC104801524, LOC104802211, LOC104818922, LOC104799401,
LOC104799367, LOC104823924, LOC104803954, LOC104800417, LOC104815402, LOC104801328, LOC104812817, LOC104822017, LOC104814995, LOC104806505, LOC104824878, LOC104816353, LOC104806032, LOC104800819, LOC104812815, LOC104804638, LOC104813897, LOC104802057, LOC104824146, LOC104802713, LOC104824666, LOC104808363, LOC104819369, LOC104827231, LOC104808065,
LOC104824324, LOC104815318, LOC104809241, LOC104803092, LOC104826851, LOC104827707, LOC104818101, LOC104805988, LOC104826101, LOC104814686, LOC104819559, LOC104822952, LOC104814005, TRNAQ-CUG, LOC104807289, LOC104809971, LOC104813846, LOC104825028, LOC104827508, LOC104818862, LOC104808325, LOC104816086, LOC104798464, LOC104807712, LOC104807032,
LOC104800236, LOC104814203, LOC104811563, LOC104823087, LOC104823361, LOC104798782, LOC104821350, LOC104813799, LOC104809992, LOC104801982, LOC104808310, LOC104799039, LOC104813883, LOC104808168, LOC104820263, LOC104799855, LOC104803548, LOC104803079, LOC104802567, LOC104826340, LOC104822752, LOC104809145, LOC104824676, LOC104805423, LOC104803701,
LOC104819706, LOC104803719, LOC104806740, LOC104815819, LOC104800244, LOC104820614, LOC104803003, LOC104802925, LOC104825922, LOC104804260, LOC104799842, LOC104801589, LOC104809486, LOC104827248, LOC104820129, LOC104815547, LOC104804862, LOC104823524, LOC104825921, LOC104800083, LOC104821681, LOC104814296, LOC104813240, LOC104823678, LOC104809765,
LOC104821877, LOC104823138, LOC104811382, LOC104818198, LOC104799152, LOC104816749, LOC104811644, LOC104806155, LOC104815488, LOC104813723, LOC104823729, LOC104806234, LOC104820380, LOC104804709, LOC104799939, LOC104799221, LOC104810918, LOC104822150, LOC104801185, LOC104805247, LOC104800743, LOC104801526, LOC104809043, LOC104827491, LOC104817571,
LOC104824312, LOC104823520, LOC104806862, LOC104809512, LOC104820092, LOC104819510, LOC104825809, LOC104819132, LOC104821769, LOC104814676, LOC104823898, LOC104812234, LOC104807086, LOC104803554, LOC104809249, LOC104821963, LOC104818395, LOC104811294, LOC104805893, LOC104799934, LOC104809557, LOC104816498, LOC104801511, LOC104810709, LOC104810473,
LOC104825908, LOC104802003, LOC104808178, LOC104827261, LOC104813774, LOC104817534, LOC104807903, LOC104815104, LOC104816576, LOC104808262, LOC104819100, LOC104825297, LOC104818645, LOC104814303, LOC104808582, LOC104804818, LOC104800214, LOC104824831, LOC104802106, LOC104811742, LOC104801591, LOC104818409, LOC104811698, LOC104817810, LOC104800453,
LOC104824454, LOC104818067, LOC104826033, LOC104799359, LOC104819993, LOC104806944, LOC104813631, LOC104811689, LOC104811048, LOC104820127, LOC104809337, LOC104806397, LOC104806291, LOC104801259, LOC104801917, LOC104800037, LOC104825020, LOC104817669, LOC104808214, LOC104814550, LOC104814853, LOC104811095, LOC104814837, LOC104819172, LOC104824031,
LOC104801207, LOC104827453, LOC104823901, LOC104820190, LOC104805982, LOC104825616, LOC104815045, LOC104823347, LOC104820920, LOC104818591, LOC104816512, LOC104817233, LOC104808669, LOC104801464, LOC104798459, LOC104815091, LOC104814117, LOC104814659, LOC104817730, LOC104817110, LOC104824405, LOC104827350, LOC104806838, LOC104815810, LOC104815268,
LOC104827487, LOC104821468, LOC104816690, LOC104824283, LOC104819840, LOC104813953, LOC104812725, LOC104812841, LOC104815676, LOC104816944, LOC104826656, LOC104825947, LOC104803209, LOC104821310, LOC104807557, LOC104807369, LOC104821792, LOC104816023, LOC104813584, LOC104808518, LOC104811791, LOC104820139, LOC104806794, LOC104818518, LOC104802934,
LOC104825704, LOC104826900, LOC104804277, LOC104815682, LOC104824591, LOC104824865, LOC104803969, LOC104814176, LOC104823606, LOC104806925, LOC104816469, LOC104816967, LOC104814982, LOC104819396, LOC104823344, LOC104812562, LOC104815623, LOC104812763, LOC104817593, LOC104817257, LOC104813005, LOC104809097, LOC104826377, LOC104824933, LOC104799530,
LOC104811159, LOC104812285, LOC104804809, LOC104813044, LOC104798961, LOC104805574, LOC104826011, LOC104808389, LOC104809438, LOC104812121, LOC104809712, LOC104815772, LOC104815403, LOC104801831, LOC104820969, LOC104818763, LOC104821993, LOC104818171, LOC104811467, LOC104799690, LOC104799198, LOC104804434, LOC104820137, LOC104804267, LOC104820816,
LOC104819213, LOC104810805, LOC104817773, LOC104813258, LOC104812159, LOC104815565, LOC104826516, LOC104827019, LOC104799613, LOC104820402, LOC104813002, LOC104815266, LOC104819899, LOC104808798, LOC104814696, LOC104811439, LOC104803190, LOC104809049, LOC104802301, LOC104823166, LOC104812073, LOC104820356, LOC104816293, LOC104803345, LOC104822905,
LOC104802024, LOC104804684, LOC104803977, LOC104821488, LOC104806512, LOC104805971, LOC104802886, LOC104810799, LOC104810518, LOC104806797, LOC104824317, LOC104799927, LOC104804003, LOC104822770, LOC104815804, LOC104799016, LOC104799288, LOC104808252, LOC104824757, LOC104800807, LOC104809088, LOC104803409, LOC104812946, LOC104819973, LOC104825894,
LOC104811431, LOC104826329, LOC104825834, LOC104804391, LOC104817931, LOC104803056, LOC104817971, LOC104810695, LOC104812976, LOC104800525, LOC104822123, LOC104822598, LOC104808951, LOC104812990, LOC104818442, LOC104816555, LOC104798969, LOC104820309, LOC104811001, LOC104805086, LOC104809332, LOC104825673, LOC104812288, LOC104799171, LOC104803102,
LOC104821648, LOC104805279, LOC104809769, LOC104799903, LOC104817583, LOC104807383, LOC104819816, LOC104807414, LOC104809429, LOC104810896, LOC104811273, LOC104815979, LOC104800217, LOC104816987, LOC104820663, LOC104804610, LOC104814710, LOC104813174, LOC104826385, LOC104819218, LOC104827492, LOC104808772, LOC104811836, LOC104813168, LOC104818224,
LOC104798370, LOC104814788, LOC104816091, LOC104803687, LOC104827122, LOC104816423, LOC104804803, LOC104821427, LOC104805590, LOC104800405, LOC104802164, LOC104804559, LOC104808840, LOC104816220, LOC104817442, LOC104813322, LOC104804213, LOC104816378, LOC104820176, LOC104802488, LOC104798630, LOC104824950, LOC104813179, LOC104818617, LOC104811490,
LOC104799424, LOC104818145, LOC104810721, LOC104824720, LOC104799063, LOC104814981, LOC104820700, LOC104805342, LOC104809037, LOC104816444, LOC104799848, LOC104806316, LOC104801861, LOC104814532, LOC104807927, LOC104819577, LOC104801496, LOC104808405, LOC104800765, LOC104826321, LOC104809178, LOC104798974, LOC104798753, LOC104821807, LOC104822345,
LOC104803071, LOC104800631, LOC104818238, LOC104813037, LOC104799474, LOC104807081, LOC104811199, LOC104817783, LOC104821949, LOC104812856, LOC104813372, LOC104805151, LOC104813120, LOC104825349, LOC104819083, LOC104804640, LOC104821709, LOC104813959, LOC104809819, LOC104813254, LOC104826527, LOC104820535, LOC104823982, LOC104800840, LOC104827331,
LOC104825924, LOC104804761, LOC104816382, LOC104811685, LOC104822011, LOC104807141, LOC104799949, LOC104827442, LOC104810730, LOC104819179, LOC104823964, LOC104808989, LOC104813923, LOC104801490, LOC104806694, LOC104803206, LOC104806301, LOC104804389, LOC104798864, LOC104812778, LOC104809391, LOC104807756, LOC104798906, LOC104826448, LOC104803868,
LOC104809813, LOC104810272, LOC104819190, LOC104815176, LOC104798461, LOC104810139, LOC104825913, LOC104808973, LOC104810386, LOC104805438, LOC104825149, LOC104811423, LOC104824833, LOC104807298, LOC104822334, LOC104814554, LOC104820097, LOC104807108, LOC104801802, LOC104803775, LOC104809473, LOC104800166, LOC104817745, LOC104802090, LOC104817985,
LOC104819162, LOC104823600, LOC104814455, LOC104805088, LOC104817285, LOC104805898, LOC104799975, LOC104813093, LOC104816259, LOC104813494, LOC104820656, LOC104816829, LOC104817332, LOC104810827, LOC104805939, LOC104806887, LOC104820276, LOC104819170, LOC104826806, LOC104799807, LOC104805083, LOC104816088, LOC104806945, LOC104802300, LOC104803225,
LOC104824925, LOC104815590, LOC104799292, LOC104798480, LOC104815739, LOC104807453, LOC104821630, LOC104824431, LOC104827502, LOC104812396, LOC104800707, LOC104799557, LOC104821914, LOC104809680, LOC104806712, LOC104812461, LOC104812116, LOC104823789, LOC104805185, LOC104823567, LOC104807958, LOC104821337, LOC104822051, LOC104821886, LOC104804765,
LOC104815791, LOC104814941, LOC104818508, LOC104817858, LOC104812677, LOC104807125, LOC104824761, LOC104803043, LOC104802921, LOC104805205, LOC104820170, LOC104815256, LOC104809079, LOC104827695, LOC104805082, LOC104812350, LOC104798422, LOC104818248, LOC104817825, LOC104827158, LOC104820662, LOC104811074, LOC104807515, LOC104814319, LOC104817474,
LOC104807492, LOC104808870, LOC104807178, LOC104805917, LOC104825773, LOC104826736, LOC104820045, LOC104823550, LOC104818125, LOC104823749, LOC104827431, LOC104821267, LOC104809108, LOC104812252, LOC104823509, LOC104803401, LOC104805353, LOC104806373, LOC104812785, LOC104821806, LOC104805249, LOC104822703, LOC104808213, LOC104802795, LOC104800708,
LOC104803649, LOC104816463, LOC104801540, LOC104811302, LOC104814715, LOC104812754, LOC104799545, LOC104821523, LOC104817221, LOC104804097, LOC104816625, LOC104812029, LOC104806283, LOC104802118, LOC104804782, LOC104811854, LOC104798795, LOC104802836, LOC104816606, LOC104805849, LOC104819693, LOC104806128, LOC104826922, LOC104825409, LOC104815285,
LOC104798741, TRNAL-CAA, LOC104817333, LOC104818291, LOC104812084, LOC104821639, LOC104813737, LOC104823841, LOC104811994, LOC104827384, LOC104805365, LOC104816894, LOC104813575, LOC104819822, LOC104802581, LOC104816546, LOC104814958, LOC104825887, LOC104802900, LOC104821715, LOC104811098, LOC104806311, LOC104821987, LOC104827379, LOC104817369,
LOC104815805, LOC104813612, LOC104800279, LOC104803273, LOC104820441, LOC104813264, LOC104808570, LOC104813503, LOC104801281, LOC104800004, LOC104816866, LOC104812487, LOC104821052, LOC104805925, LOC104800958, LOC104809458, LOC104805312, LOC104824130, LOC104814115, LOC104807971, LOC104802670, LOC104827484, LOC104821114, LOC104819288, LOC104820237,
LOC104825525, LOC104804105, LOC104823698, LOC104812002, LOC104805736, LOC104824515, LOC104816540, LOC104822666, LOC104819034, LOC104807227, LOC104816828, LOC104802158, LOC104813496, LOC104800049, LOC104809073, LOC104812428, LOC104819231, LOC104805782, LOC104799049, LOC104802707, LOC104812910, LOC104803797, LOC104815132, LOC104814986, LOC104804011,
LOC104821691, LOC104799753, LOC104803070, LOC104804889, LOC104800910, LOC104813546, LOC104812298, LOC104804520, LOC104800483, LOC104799895, LOC104813844, LOC104824944, LOC104805547, LOC104804527, LOC104808965, LOC104822118, LOC104825640, LOC104810280, LOC104808653, LOC104824208, LOC104820372, LOC104821599, LOC104819519, LOC104806874, LOC104826373,
LOC104801173, LOC104821945, LOC104800775, LOC104819394, LOC104802939, LOC104826096, LOC104808966, LOC104827098, LOC104800117, LOC104807688, LOC104802502, LOC104825337, LOC104800733, LOC104816526, LOC104825483, LOC104803017, LOC104813608, LOC104820641, LOC104800745, LOC104806620, LOC104811310, LOC104809244, LOC104825063, LOC104799346, LOC104799301,
LOC104815123, LOC104820455, LOC104812658, LOC104826129, LOC104822878, LOC104799089, LOC104800241, LOC104802082, LOC104810618, LOC104812849, LOC104806391, LOC104800353, LOC104806357, LOC104802765, LOC104820955, LOC104809099, LOC104803658, LOC104811721, LOC104812146, LOC104812987, LOC104811493, LOC104811388, LOC104823598, LOC104810415, LOC104822186,
LOC104820982, LOC104821218, LOC104804501, LOC104822006, LOC104817724, LOC104819487, LOC104800663, LOC104802695, LOC104810986, LOC104805271, LOC104803451, LOC104823619, LOC104802518, LOC104826211, LOC104815283, LOC104822307, LOC104811738, LOC104800841, LOC104821174, LOC104811915, LOC104825728, LOC104805823, LOC104812937, LOC104819098, LOC104802113,
LOC104813837, LOC104825334, LOC104815155, LOC104809506, LOC104818112, LOC104827357, LOC104815264, LOC104801082, LOC104805456, LOC104801243, LOC104815583, LOC104808597, LOC104802028, LOC104825630, LOC104823096, LOC104810969, LOC104823915, LOC104822075, LOC104800907, LOC104827354, LOC104799999, LOC104809516, LOC104803405, LOC104811598, LOC104811678,
LOC104820363, LOC104825805, LOC104801027, LOC104799671, LOC104813039, LOC104821738, LOC104825366, LOC104825808, LOC104811838, LOC104821602, LOC104806419, LOC104802986, LOC104799833, LOC104817010, LOC104815360, LOC104802025, LOC104809274, LOC104824963, LOC104810826, LOC104809931, LOC104799569, LOC104801828, LOC104813334, LOC104820089, LOC104804008,
LOC104818109, LOC104825556, LOC104820894, LOC104822160, LOC104815820, LOC104802524, LOC104821708, LOC104801752, LOC104816693, LOC104800798, LOC104798426, LOC104823199, LOC104813855, LOC104802139, LOC104825288, LOC104822991, LOC104819269, LOC104800770, LOC104812897, LOC104807740, LOC104825860, LOC104824439, LOC104819233, LOC104809945, LOC104812983,
LOC104810606, LOC104807645, LOC104800616, LOC104811502, LOC104802230, LOC104821627, LOC104819227, LOC104811358, LOC104811520, LOC104815822, LOC104820250, LOC104805670, LOC104800845, LOC104824360, LOC104826811, LOC104806541, LOC104807228, LOC104809723, LOC104807361, LOC104799884, LOC104824540, LOC104811237, LOC104817574, LOC104813397, LOC104816946,
LOC104822036, LOC104819631, LOC104803368, LOC104798390, LOC104802276, LOC104812895, LOC104811986, LOC104798982, LOC104827477, LOC104806504, LOC104809853, LOC104805695, LOC104798536, LOC104822263, LOC104806637, LOC104813414, LOC104822780, LOC104820764, LOC104815809, LOC104827063, LOC104810855, LOC104827205, LOC104823266, LOC104803526, LOC104813949,
LOC104802586, TRNAA-AGC, LOC104821209, LOC104822815, LOC104805437, LOC104813307, LOC104806020, LOC104825317, LOC104807486, LOC104825226, LOC104826046, LOC104817964, LOC104806388, LOC104815027, LOC104801473, LOC104819636, LOC104800661, LOC104816238, LOC104822259, LOC104814784, LOC104821943, LOC104812441, LOC104810928, LOC104811127, LOC104813151,
LOC104802059, LOC104813253, LOC104820621, LOC104821323, LOC104822776, LOC104812465, LOC104807181, LOC104803205, LOC104823466, LOC104811630, LOC104799622, LOC104817572, LOC104816616, LOC104802781, LOC104822619, LOC104820719, LOC104818654, LOC104820925, LOC104821720, LOC104823953, LOC104818033, LOC104805035, LOC104814244, LOC104804240, LOC104802850,
LOC104818533, LOC104823788, LOC104800600, LOC104811298, LOC104807938, LOC104799201, LOC104809188, LOC104826254, LOC104821103, LOC104814475, LOC104812970, LOC104802997, LOC104809942, LOC104801914, LOC104818723, LOC104805436, LOC104819877, LOC104798545, LOC104813647, LOC104810588, LOC104809015, LOC104822155, LOC104820565, LOC104800121, LOC104819929,
LOC104804968, LOC104812128, LOC104822044, LOC104824343, LOC104807904, LOC104826133, LOC104813775, LOC104801101, LOC104811105, LOC104815844, LOC104803988, LOC104813761, LOC104800903, LOC104817484, LOC104807642, LOC104799826, LOC104804534, LOC104827538, LOC104805006, LOC104800455, LOC104798956, LOC104821653, LOC104827146, LOC104824917, LOC104824563,
LOC104821118, LOC104821328, LOC104820978, LOC104822964, LOC104822921, LOC104819582, LOC104810306, LOC104822522, LOC104801092, LOC104805331, LOC104812814, LOC104816367, LOC104804658, LOC104806132, LOC104821020, LOC104805435, LOC104817700, LOC104803581, LOC104807630, LOC104805724, LOC104824455, LOC104799012, LOC104802790, LOC104809658, LOC104804291,
LOC104809064, LOC104798513, LOC104816446, LOC104801555, LOC104814342, LOC104814154, LOC104809242, LOC104824468, LOC104805822, LOC104802725, LOC104810402, LOC104808014, LOC104801660, LOC104809147, LOC104802606, LOC104805409, LOC104813729, LOC104814932, LOC104824942, LOC104813716, LOC104808723, LOC104799128, LOC104811447, LOC104806339, LOC104806473,
LOC104800005, LOC104806060, LOC104822359, LOC104809057, LOC104826091, LOC104825508, LOC104824158, LOC104826161, LOC104820232, LOC104799042, LOC104815040, LOC104814798, LOC104816497, LOC104825855, LOC104822558, LOC104818221, LOC104805263, LOC104821159, LOC104803141, LOC104798597, LOC104808303, LOC104799691, LOC104824607, LOC104813421, LOC104800146,
LOC104816664, LOC104799600, LOC104822846, LOC104824240, LOC104822942, LOC104817735, LOC104825585, LOC104820290, LOC104817150, LOC104805955, LOC104806886, LOC104813239, LOC104805123, LOC104817254, LOC104810744, LOC104801987, LOC104802086, LOC104818037, LOC104813859, LOC104813989, LOC104823327, LOC104824815, LOC104807379, LOC104798942, LOC104826640,
LOC104800375, LOC104822159, LOC104801488, LOC104813797, LOC104810883, LOC104810919, LOC104803708, LOC104816993, LOC104819212, LOC104826363, LOC104817352, LOC104800145, LOC104802055, LOC104820292, LOC104805278, LOC104817473, LOC104826916, LOC104822295, LOC104818759, LOC104816610, LOC104818147, LOC104806685, LOC104816550, LOC104812664, LOC104821823,
LOC104826873, LOC104821556, LOC104825060, LOC104817131, LOC104825001, LOC104820483, LOC104804340, LOC104814975, LOC104802190, LOC104808564, LOC104809248, LOC104818394, LOC104808809, LOC104824928, LOC104820068, LOC104809592, LOC104813787, LOC104820444, LOC104799972, LOC104818040, LOC104818230, LOC104798388, LOC104809278, LOC104818931, LOC104803940,
LOC104821514, LOC104825242, LOC104800766, LOC104799428, LOC104819143, LOC104807054, LOC104805844, LOC104808313, LOC104823487, LOC104799056, LOC104798915, LOC104811934, LOC104805107, LOC104820414, LOC104818439, LOC104810558, LOC104812771, LOC104816826, LOC104826638, LOC104809795, LOC104815447, LOC104824189, LOC104809343, LOC104812933, LOC104820625,
LOC104799337, LOC104818412, LOC104821629, LOC104809548, LOC104798916, LOC104822641, LOC104805266, LOC104803512, LOC104801878, LOC104817468, LOC104815637, LOC104814121, LOC104810723, LOC104824718, LOC104801168, LOC104817740, LOC104822035, LOC104816847, LOC104822725, LOC104824498, LOC104820683, LOC104827303, LOC104806885, LOC104814408, LOC104820554,
LOC104827020, LOC104817040, LOC104825681, LOC104827137, LOC104823265, LOC104818841, LOC104811138, LOC104808191, LOC104808045, LOC104821293, LOC104808623, LOC104800163, LOC104814936, LOC104798901, LOC104814354, LOC104822162, LOC104803487, LOC104808822, LOC104799757, LOC104819653, LOC104801898, LOC104808425, LOC104803265, LOC104820769, LOC104825931,
LOC104806141, LOC104822625, LOC104826621, LOC104801685, LOC104801947, LOC104822856, LOC104818482, LOC104799759, LOC104807068, LOC104804509, LOC104810763, LOC104818254, LOC104815605, LOC104815688, LOC104803897, LOC104827119, LOC104799168, LOC104800213, LOC104799186, LOC104822336, LOC104820680, LOC104800623, LOC104799720, LOC104816867, LOC104803748,
LOC104823965, LOC104801946, LOC104803733, LOC104821223, LOC104814389, LOC104806274, LOC104820834, LOC104809496, LOC104807150, LOC104809095, LOC104821707, LOC104820867, LOC104816853, LOC104807396, LOC104822909, LOC104810647, LOC104822095, LOC104815952, LOC104821096, LOC104813682, LOC104813265, LOC104812279, LOC104801492, LOC104822324, LOC104826447,
LOC104825573, LOC104816455, LOC104812612, LOC104808921, LOC104813221, LOC104818481, LOC104805520, LOC104803358, LOC104812144, LOC104808561, LOC104801362, LOC104817184, LOC104813452, LOC104806881, LOC104827241, LOC104815818, LOC104800822, LOC104818483, LOC104813348, LOC104822877, LOC104812000, LOC104800705, LOC104819818, LOC104816923, LOC104822069,
LOC104810212, LOC104805618, LOC104816737, LOC104821924, LOC104806017, LOC104800969, LOC104827752, LOC104819168, LOC104803463, LOC104800555, LOC104808815, LOC104809326, LOC104808767, LOC104815934, LOC104809238, LOC104814558, LOC104825379, LOC104799508, LOC104821693, LOC104827364, LOC104801618, LOC104821154, LOC104813559, LOC104816975, LOC104811638,
LOC104806975, LOC104818460, LOC104805047, LOC104800110, LOC104825827, LOC104802576, LOC104818753, LOC104809840, LOC104822657, LOC104801841, LOC104801629, LOC104811781, LOC104812776, LOC104801170, LOC104825933, LOC104815731, LOC104814724, LOC104803927, LOC104819539, LOC104821913, LOC104821740, LOC104804832, LOC104817928, LOC104802560, LOC104807559,
LOC104812447, LOC104818337, LOC104815962, LOC104809121, LOC104811064, LOC104805748, LOC104825466, LOC104801386, LOC104821425, LOC104822248, LOC104800833, LOC104822786, LOC104799916, LOC104798734, LOC104798608, LOC104819883, LOC104823004, LOC104826551, LOC104815782, LOC104812831, LOC104803692, LOC104803144, LOC104817393, LOC104799251, LOC104824039,
LOC104805613, LOC104818883, LOC104822986, LOC104826202, LOC104827349, LOC104802288, LOC104810189, LOC104808791, LOC104808401, LOC104819844, LOC104807248, LOC104807368, LOC104798432, LOC104818566, LOC104810047, LOC104821043, LOC104809947, LOC104809116, LOC104825296, LOC104820357, LOC104799936, LOC104810022, LOC104825498, LOC104826413, LOC104825392,
LOC104823522, LOC104799271, LOC104826709, LOC104823014, LOC104814420, LOC104815193, LOC104799088, LOC104804973, LOC104804248, LOC104817173, LOC104805181, LOC104824839, LOC104823368, LOC104806252, LOC104823540, LOC104822569, LOC104817614, LOC104822902, LOC104807524, LOC104820792, LOC104807380, LOC104823736, LOC104810193, LOC104821460, LOC104800190,
LOC104816721, LOC104826061, LOC104798583, LOC104798641, LOC104818969, LOC104821315, LOC104804390, LOC104803150, LOC104827013, LOC104799417, LOC104800906, LOC104800880, LOC104824403, LOC104811680, LOC104810488, LOC104798387, LOC104824768, LOC104798442, LOC104819518, LOC104815753, LOC104816448, LOC104798838, LOC104800692, LOC104808533, LOC104804554,
LOC104816101, LOC104816364, LOC104808322, LOC104801236, LOC104813717, LOC104799788, LOC104826274, LOC104815949, LOC104827718, LOC104820684, LOC104810833, LOC104807778, LOC104812564, LOC104808520, LOC104818024, LOC104806552, LOC104812024, LOC104800647, LOC104817857, LOC104817179, LOC104817613
